AGORA2 Oligella urethralis DSM 7531: Pyrimidine catabolism
Organism: Oligella urethralis DSM 7531
5 reactions and 4 genes.
Reactions are grouped by the subsystem they have in other AGORA2 strains.

1. Cytosine Deaminase, EC 3.5.4.1
   cytosine + Water + proton → Ammonium + uracil  (cytoplasm)
   Genes: A3GA_RS0106315

2. DUTP Diphosphatase, EC 3.6.1.-, 3.6.1.23, 3.6.1.9
   dUTP + Water → dUMP + proton + Diphosphate  (cytoplasm)
   Genes: A3GA_RS0102115

3. 5-Nucleotidase (dUMP), EC 3.1.3.5, 3.1.3.89
   dUMP + Water → Deoxyuridine + hydrogenphosphate  (cytoplasm)
   Genes: A3GA_RS0109885

4. 5-Methylcytosine aminohydrolase, EC 3.5.4.1
   5-Methylcytosine + Water + proton → Ammonium + Thymine  (cytoplasm)
   Genes: A3GA_RS0106315

5. P1,P4-Bis(5-nucleosyl)-tetraphosphate nucleotidohydrolase, EC 3.6.1.17
   Water + P1,P4-Bis(5-uridyl) tetraphosphate; UppppU ⇌ 2 proton + UMP + UTP  (cytoplasm)
   Genes: A3GA_RS0110740